Organism: Panthera leo. Proteins placed by automatic annotation (unreviewed entries).

Sub-pathway: pyridoxal 5'-phosphate from pyridoxal
Step 1 of 1: pyridoxal kinase (EC 2.7.1.35). Genes: PDXK (A0A8C8XVC0)
  pyridoxal + ATP = pyridoxal 5'-phosphate + ADP + H(+) [RHEA:10224]
  pyridoxamine + ATP = pyridoxamine 5'-phosphate + ADP + H(+) [RHEA:25104]
  pyridoxine + ATP = pyridoxine 5'-phosphate + ADP + H(+) [RHEA:25108]
Step 1 of 1: pyridoxal kinase (EC 2.7.1.35). Genes: PDXK (A0A8C8XWF9)
  pyridoxal + ATP = pyridoxal 5'-phosphate + ADP + H(+) [RHEA:10224]
  pyridoxine + ATP = pyridoxine 5'-phosphate + ADP + H(+) [RHEA:25108]
  pyridoxamine + ATP = pyridoxamine 5'-phosphate + ADP + H(+) [RHEA:25104]

Sub-pathway: pyridoxal 5'-phosphate from pyridoxine 5'-phosphate
Step 1 of 1: pyridoxal 5'-phosphate synthase (EC 1.4.3.5). Genes: CDK5RAP3 (A0A8C8YBA2)
  pyridoxine 5'-phosphate + O2 = pyridoxal 5'-phosphate + H2O2 [RHEA:15149]
  pyridoxamine 5'-phosphate + O2 + H2O = pyridoxal 5'-phosphate + H2O2 + NH4(+) [RHEA:15817]

Pathway: pyridoxal 5'-phosphate salvage (cofactor metabolism) in Panthera leo.
